Amino sugar and nucleotide sugar metabolism - Pseudanabaena sp. ABRG5-3
KEGG pathway pser00520
Organism: Pseudanabaena sp. ABRG5-3 (Prokaryotes > Bacteria > Cyanobacteriota > Pseudanabaena)
Genes are placed on KEGG's reference pathway by orthology. The organism may not use every step.
Class: Metabolism > Glycan biosynthesis and metabolism

## UDP-MurNAc biosynthesis, Fru-6P => UDP-MurNAc (module M00995, complete in this genome)
1) D-Fructose 6-phosphate => D-Glucosamine 6-phosphate. L-Glutamine + D-Fructose 6-phosphate <=> L-Glutamate + D-Glucosamine 6-phosphate (R00768, EC 2.6.1.16). Catalysed by glutamine---fructose-6-phosphate transaminase (isomerizing): glmS (ABRG53_2645).
2) D-Glucosamine 6-phosphate <=> alpha-D-Glucosamine 1-phosphate. alpha-D-Glucosamine 1-phosphate <=> D-Glucosamine 6-phosphate (R02060, EC 5.4.2.10). Catalysed by phosphoglucosamine mutase: glmM (ABRG53_0123).
3) alpha-D-Glucosamine 1-phosphate => N-Acetyl-alpha-D-glucosamine 1-phosphate. Acetyl-CoA + alpha-D-Glucosamine 1-phosphate <=> CoA + N-Acetyl-alpha-D-glucosamine 1-phosphate (R05332, EC 2.3.1.157). Catalysed by bifunctional UDP-N-acetylglucosamine pyrophosphorylase / glucosamine-1-phosphate N-acetyltransferase: glmU (ABRG53_0215).
4) N-Acetyl-alpha-D-glucosamine 1-phosphate => UDP-N-acetyl-alpha-D-glucosamine. UTP + N-Acetyl-alpha-D-glucosamine 1-phosphate <=> Diphosphate + UDP-N-acetyl-alpha-D-glucosamine (R00416, EC 2.7.7.23). Catalysed by bifunctional UDP-N-acetylglucosamine pyrophosphorylase / glucosamine-1-phosphate N-acetyltransferase: glmU.
5) UDP-N-acetyl-alpha-D-glucosamine => UDP-N-acetyl-3-(1-carboxyvinyl)-D-glucosamine. Phosphoenolpyruvate + UDP-N-acetyl-alpha-D-glucosamine <=> UDP-N-acetyl-3-(1-carboxyvinyl)-D-glucosamine + Orthophosphate (R00660, EC 2.5.1.7). Catalysed by UDP-N-acetylglucosamine 1-carboxyvinyltransferase: ABRG53_1855.
6) UDP-N-acetyl-3-(1-carboxyvinyl)-D-glucosamine => UDP-N-acetylmuramate. UDP-N-acetylmuramate + NAD+ <=> UDP-N-acetyl-3-(1-carboxyvinyl)-D-glucosamine + NADH + H+ (R03191, EC 1.3.1.98). Catalysed by UDP-N-acetylmuramate dehydrogenase: murB (ABRG53_0821). Alternatively: UDP-N-acetylmuramate + NADP+ <=> UDP-N-acetyl-3-(1-carboxyvinyl)-D-glucosamine + NADPH + H+ (R03192, EC 1.3.1.98). Catalysed by UDP-N-acetylmuramate dehydrogenase: murB.

## UDP-Glc biosynthesis, Glc => UDP-Glc (module M00549, complete in this genome)
1) alpha-D-Glucose => alpha-D-Glucose 6-phosphate. ATP + alpha-D-Glucose <=> ADP + alpha-D-Glucose 6-phosphate (R01786, EC 2.7.1.2). Catalysed by glucokinase: glk (ABRG53_1407). Alternatively: Polyphosphate + alpha-D-Glucose <=> Polyphosphate + alpha-D-Glucose 6-phosphate (R02189, EC 2.7.1.63). Catalysed by polyphosphate glucokinase: ppgK (ABRG53_1366).
2) alpha-D-Glucose 6-phosphate <=> D-Glucose 1-phosphate. D-Glucose 1-phosphate <=> alpha-D-Glucose 6-phosphate (R00959, EC 5.4.2.2). Catalysed by phosphoglucomutase: pgm (ABRG53_1006).
3) D-Glucose 1-phosphate <=> UDP-glucose. UTP + D-Glucose 1-phosphate <=> Diphosphate + UDP-glucose (R00289, EC 2.7.7.9). Catalysed by UTP---glucose-1-phosphate uridylyltransferase: ABRG53_0754.

## GDP-Man biosynthesis, Fru-6P => GDP-Man (module M01000, complete in this genome)
1) D-Fructose 6-phosphate <=> D-Mannose 6-phosphate. D-Mannose 6-phosphate <=> D-Fructose 6-phosphate (R00772, EC 5.3.1.8). Catalysed by mannose-6-phosphate isomerase: ABRG53_0739.
2) D-Mannose 6-phosphate <=> D-Mannose 1-phosphate (R01818, EC 5.4.2.8). Catalysed by mannose-1-phosphate guanylyltransferase / phosphomannomutase: ABRG53_2361.
3) D-Mannose 1-phosphate <=> GDP-mannose. GTP + D-Mannose 1-phosphate <=> Diphosphate + GDP-mannose (R00885, EC 2.7.7.13). Catalysed by mannose-1-phosphate guanylyltransferase: ABRG53_0891; mannose-1-phosphate guanylyltransferase / phosphomannomutase: ABRG53_2361.

## UDP-Xyl/L-Ara biosynthesis, UDP-Glc => UDP-Xyl => UDP-L-Ala (module M00997, partly present)
1) UDP-glucose => UDP-glucuronate. UDP-glucose + H2O + 2 NAD+ <=> UDP-glucuronate + 2 NADH + 2 H+ (R00286, EC 1.1.1.22). Catalysed by UDPglucose 6-dehydrogenase: ABRG53_3979.
2) UDP-glucuronate => UDP-D-xylose. UDP-glucuronate <=> UDP-D-xylose + CO2 (R01384, EC 4.1.1.35). Catalysed by UDP-glucuronate decarboxylase: ABRG53_3980.
3) UDP-D-xylose <=> UDP-L-arabinose. Reaction R01473. No gene is listed for this step.

## Further reactions
1,6-Anhydro-N-acetyl-beta-muramate => N-Acetylmuramic acid 6-phosphate. ATP + 1,6-Anhydro-N-acetyl-beta-muramate + H2O <=> ADP + N-Acetylmuramic acid 6-phosphate (R12755, EC 2.7.1.170). Catalysed by anhydro-N-acetylmuramic acid kinase: anmK (ABRG53_3448).
alpha-D-Galactose 1-phosphate <=> UDP-alpha-D-galactose. UDP-glucose + alpha-D-Galactose 1-phosphate <=> D-Glucose 1-phosphate + UDP-alpha-D-galactose (R00955, EC 2.7.7.12). Catalysed by UDPglucose--hexose-1-phosphate uridylyltransferase: galT (ABRG53_4206).
UDP-glucose <=> UDP-alpha-D-galactose (R00291, EC 5.1.3.2). Catalysed by UDP-glucose 4-epimerase: ABRG53_3123.
UDP-N-acetyl-alpha-D-glucosamine <=> UDP-N-acetyl-D-mannosamine (R00420, EC 5.1.3.14). Catalysed by UDP-N-acetylglucosamine 2-epimerase (non-hydrolysing): ABRG53_0080.
N-Acetyl-D-glucosamine 6-phosphate => D-Glucosamine 6-phosphate. N-Acetyl-D-glucosamine 6-phosphate + H2O <=> D-Glucosamine 6-phosphate + Acetate (R02059, EC 3.5.1.25). Catalysed by N-acetylglucosamine-6-phosphate deacetylase: nagA (ABRG53_3925).
N-Acetylmuramic acid 6-phosphate <=> N-Acetyl-D-glucosamine 6-phosphate. (R)-Lactate + N-Acetyl-D-glucosamine 6-phosphate <=> N-Acetylmuramic acid 6-phosphate + H2O (R08555, EC 4.2.1.126). Catalysed by N-acetylmuramic acid 6-phosphate etherase: murQ (ABRG53_2012).
alpha-D-Glucose 6-phosphate <=> beta-D-Fructose 6-phosphate (R02740, EC 5.3.1.9). Catalysed by glucose-6-phosphate isomerase: ABRG53_2960.
alpha-D-Glucose 6-phosphate <=> D-Fructose 6-phosphate (R13199, EC 5.3.1.9). Catalysed by glucose-6-phosphate isomerase: ABRG53_2960.
D-Glucose 1-phosphate <=> ADP-glucose. ATP + D-Glucose 1-phosphate <=> Diphosphate + ADP-glucose (R00948, EC 2.7.7.27). Catalysed by glucose-1-phosphate adenylyltransferase: glgC (ABRG53_2658).
D-Glucose 1-phosphate <=> CDP-glucose. CTP + D-Glucose 1-phosphate <=> Diphosphate + CDP-glucose (R00956, EC 2.7.7.33). Catalysed by glucose-1-phosphate cytidylyltransferase: rfbF (ABRG53_2029).
D-Glucose 1-phosphate => dTDP-glucose. dTTP + D-Glucose 1-phosphate <=> Diphosphate + dTDP-glucose (R02328, EC 2.7.7.24). Catalysed by glucose-1-phosphate thymidylyltransferase: ABRG53_2063.
UDP-glucose => UDP-6-sulfoquinovose. UDP-glucose + Sulfite <=> UDP-6-sulfoquinovose + H2O (R05775, EC 3.13.1.1). Catalysed by UDP-sulfoquinovose synthase: sqdB (ABRG53_3394).
D-Fructose => D-Fructose 6-phosphate. ATP + D-Fructose <=> ADP + D-Fructose 6-phosphate (R00760, EC 2.7.1.4). Catalysed by fructokinase: pfkB (ABRG53_4111).

## Modules complete in this genome
UDP-Glc biosynthesis, Glc => UDP-Glc (M00549)
UDP-GlcNAc biosynthesis, prokaryotes, Fru-6P => UDP-GlcNAc (M00909)
UDP-MurNAc biosynthesis, Fru-6P => UDP-MurNAc (M00995)
GDP-Man biosynthesis, Fru-6P => GDP-Man (M01000)
